A KEGG organism pathway
Organism: Lethenteron reissneri (Far Eastern brook lamprey) (Eukaryotes > Animals > other Vertebrates > Jawless fishes)
Derived from the reference map by orthology, which does not show that the pathway is active here.

[Reactions]
Phosphatidylcholine <=> Arachidonate. Phosphatidylcholine + H2O <=> 1-Acyl-sn-glycero-3-phosphocholine + Arachidonate (R01317, EC 3.1.1.4). Catalysed by secretory phospholipase A2: PLA2G12B (133350557), 133351140, 133351160, 133351187, 133351217, 133351218, 133351219, 133351235, 133351281, 133354393, 133354396; phospholipase B1, membrane-associated: PLB1 (133347022), 133356238; cytosolic phospholipase A2: PLA2G4A (133341684), PLA2G4F (133345565); calcium-independent phospholipase A2: 133357902, 133357909, PLA2G6 (133358664); HRAS-like suppressor 3: 133359867, 133359930.
Arachidonate => Prostaglandin G2. Arachidonate + 2 Oxygen <=> Prostaglandin G2 (R01590, EC 1.14.99.1). Catalysed by prostaglandin-endoperoxide synthase 2: 133354639, 133354678.
Prostaglandin G2 => Prostaglandin H2. Prostaglandin H2 + Acceptor + H2O <=> Prostaglandin G2 + Reduced acceptor (R00073, EC 1.14.99.1). Catalysed by prostaglandin-endoperoxide synthase 2: 133354639, 133354678.
Prostaglandin F2alpha => 15-Keto-prostaglandin F2alpha. Prostaglandin F2alpha + NAD+ <=> 15-Keto-prostaglandin F2alpha + NADH + H+ (R02683, EC 1.1.1.141). Catalysed by 15-hydroxyprostaglandin dehydrogenase (NAD): HPGD (133359433).
Prostaglandin H2 <=> Prostaglandin E2 (R02265, EC 5.3.99.3). Catalysed by microsomal prostaglandin-E synthase 2: 133360204, 133360205; cytosolic prostaglandin-E synthase: 133345285, 133346046.
Prostaglandin E2 => (5Z,13E)-11alpha-Hydroxy-9,15-dioxoprost-5,13-dienoate. Prostaglandin E2 + NAD+ <=> (5Z,13E)-11alpha-Hydroxy-9,15-dioxoprost-5,13-dienoate + NADH + H+ (R02580, EC 1.1.1.141). Catalysed by 15-hydroxyprostaglandin dehydrogenase (NAD): HPGD.
(5Z,13E)-11alpha-Hydroxy-9,15-dioxoprost-5,13-dienoate => (5Z)-11alpha-Hydroxy-9,15-dioxoprostanoate. (5Z)-11alpha-Hydroxy-9,15-dioxoprostanoate + NAD+ <=> (5Z,13E)-11alpha-Hydroxy-9,15-dioxoprost-5,13-dienoate + NADH + H+ (R04556, EC 1.3.1.48). Catalysed by prostaglandin reductase 3: PTGR3 (133355896); prostaglandin reductase 1: 133359859; prostaglandin reductase 2: PTGR2 (133352532).
(5Z,13E)-11alpha-Hydroxy-9,15-dioxoprost-5,13-dienoate => (5Z)-11alpha-Hydroxy-9,15-dioxoprostanoate. (5Z)-11alpha-Hydroxy-9,15-dioxoprostanoate + NADP+ <=> (5Z,13E)-11alpha-Hydroxy-9,15-dioxoprost-5,13-dienoate + NADPH + H+ (R04557, EC 1.3.1.48). Catalysed by prostaglandin reductase 3: PTGR3; prostaglandin reductase 1: 133359859; prostaglandin reductase 2: PTGR2.
Prostaglandin E2 => Prostaglandin F2alpha. Prostaglandin F2alpha + NADP+ <=> Prostaglandin E2 + NADPH + H+ (R02581, EC 1.1.1.184, 1.1.1.189). Catalysed by carbonyl reductase 1: 133350722.
Prostaglandin H2 <=> Prostaglandin D2 (R02266, EC 5.3.99.2). Catalysed by prostaglandin-H2 D-isomerase / glutathione transferase: HPGDS (133354392).
Prostaglandin H2 <=> Thromboxane A2 (R02268, EC 5.3.99.5). Catalysed by thromboxane-A synthase: TBXAS1 (133350170).
Prostaglandin H2 => Prostaglandin F2alpha. Thioredoxin + Prostaglandin H2 <=> Thioredoxin disulfide + Prostaglandin F2alpha (R09506, EC 1.11.1.20). Catalysed by prostamide/prostaglandin F2alpha synthase: PRXL2B (133347762).
15(S)-HPETE => (15S)-15-Hydroxy-5,8,11-cis-13-trans-eicosatetraenoate. 2 Glutathione + 15(S)-HPETE <=> Glutathione disulfide + (15S)-15-Hydroxy-5,8,11-cis-13-trans-eicosatetraenoate + H2O (R07035, EC 1.11.1.12). Catalysed by phospholipid-hydroperoxide glutathione peroxidase: GPX4 (133349064).
15(S)-HPETE <=> 15H-11,12-EETA (R07042, EC 1.14.14.1). Catalysed by cytochrome P450 family 2 subfamily C: 133341215, 133341226; cytochrome P450 family 2 subfamily J: 133347001, 133347343.
15H-11,12-EETA => 11,12,15-THETA. 15H-11,12-EETA + H2O <=> 11,12,15-THETA (R07044, EC 1.14.14.1). Catalysed by cytochrome P450 family 2 subfamily J: 133347001, 133347343.
15(S)-HPETE <=> 11H-14,15-EETA (R07043, EC 1.14.14.1). Catalysed by cytochrome P450 family 2 subfamily C: 133341215, 133341226; cytochrome P450 family 2 subfamily J: 133347001, 133347343.
11H-14,15-EETA => 11,14,15-THETA. 11H-14,15-EETA + H2O <=> 11,14,15-THETA (R07045, EC 1.14.14.1). Catalysed by cytochrome P450 family 2 subfamily J: 133347001, 133347343.
Arachidonate => 5(S)-HPETE. Arachidonate + Oxygen <=> 5(S)-HPETE (R01595, EC 1.13.11.34). Catalysed by arachidonate 5-lipoxygenase: 133340592, 133341923, 133357456, 133357457, 133357459, 133357461, 133357468.
5(S)-HPETE => Leukotriene A4. 5(S)-HPETE <=> Leukotriene A4 + H2O (R03058, EC 1.13.11.34). Catalysed by arachidonate 5-lipoxygenase: 133340592, 133341923, 133357456, 133357457, 133357459, 133357461, 133357468.
Leukotriene A4 => Leukotriene B4. Leukotriene A4 + H2O <=> Leukotriene B4 (R03057, EC 3.3.2.6). Catalysed by leukotriene-A4 hydrolase: LTA4H (133349537).
Leukotriene B4 => 12-Keto-leukotriene B4. Leukotriene B4 + NAD+ <=> 12-Keto-leukotriene B4 + H+ + NADH (R03863, EC 1.3.1.48). Catalysed by prostaglandin reductase 3: PTGR3; prostaglandin reductase 1: 133359859; prostaglandin reductase 2: PTGR2.
Leukotriene B4 => 12-Keto-leukotriene B4. Leukotriene B4 + NADP+ <=> 12-Keto-leukotriene B4 + H+ + NADPH (R03864, EC 1.3.1.48). Catalysed by prostaglandin reductase 3: PTGR3; prostaglandin reductase 1: 133359859; prostaglandin reductase 2: PTGR2.
Leukotriene A4 => Leukotriene C4. Leukotriene A4 + Glutathione <=> Leukotriene C4 (R03059, EC 4.4.1.20). Catalysed by leukotriene-C4 synthase: 133343015.
Leukotriene C4 => Leukotriene D4. Leukotriene C4 + H2O <=> Leukotriene D4 + L-Glutamate (R09875, EC 3.4.19.14). Catalysed by gamma-glutamyltranspeptidase / glutathione hydrolase / leukotriene-C4 hydrolase: 133348519, 133348520, 133348885.
5(S)-HPETE => 5(S)-HETE. 2 Glutathione + 5(S)-HPETE <=> Glutathione disulfide + 5(S)-HETE + H2O (R07034, EC 1.11.1.12). Catalysed by phospholipid-hydroperoxide glutathione peroxidase: GPX4.
12(S)-HPETE => 12(S)-HETE. 2 Glutathione + 12(S)-HPETE <=> Glutathione disulfide + 12(S)-HETE + H2O (R13043, EC 1.11.1.12). Catalysed by phospholipid-hydroperoxide glutathione peroxidase: GPX4.
Arachidonate => 20-HETE. Arachidonate + [Reduced NADPH---hemoprotein reductase] + Oxygen <=> 20-HETE + [Oxidized NADPH---hemoprotein reductase] + H2O (R07041, EC 1.14.14.80). Catalysed by long-chain fatty acid omega-monooxygenase: 133354259.
Arachidonate => 19(S)-HETE. Arachidonate + [Reduced NADPH---hemoprotein reductase] + Oxygen <=> 19(S)-HETE + [Oxidized NADPH---hemoprotein reductase] + H2O (R07046, EC 1.14.14.1, 1.14.14.80). Catalysed by cytochrome P450 family 2 subfamily J: 133347001, 133347343; long-chain fatty acid omega-monooxygenase: 133354259.
Arachidonate => 14,15-EET. Arachidonate + Oxygen + NADPH + H+ <=> 14,15-EET + NADP+ + H2O (R07048, EC 1.14.14.1). Catalysed by cytochrome P450 family 2 subfamily C: 133341215, 133341226; cytochrome P450 family 2 subfamily J: 133347001, 133347343.
14,15-EET => 14,15-DHET. 14,15-EET + H2O <=> 14,15-DHET (R07108, EC 3.3.2.10). Catalysed by soluble epoxide hydrolase / lipid-phosphate phosphatase: EPHX2 (133353082).
Arachidonate => 11,12-EET. Arachidonate + Oxygen + NADPH + H+ <=> 11,12-EET + NADP+ + H2O (R07050, EC 1.14.14.1). Catalysed by cytochrome P450 family 2 subfamily C: 133341215, 133341226; cytochrome P450 family 2 subfamily J: 133347001, 133347343.
11,12-EET => 11,12-DHET. 11,12-EET + H2O <=> 11,12-DHET (R07109, EC 3.3.2.10). Catalysed by soluble epoxide hydrolase / lipid-phosphate phosphatase: EPHX2.
Arachidonate => 8,9-EET. Arachidonate + Oxygen + NADPH + H+ <=> 8,9-EET + NADP+ + H2O (R07051, EC 1.14.14.1). Catalysed by cytochrome P450 family 2 subfamily C: 133341215, 133341226; cytochrome P450 family 2 subfamily J: 133347001, 133347343.
8,9-EET => 8,9-DHET. 8,9-EET + H2O <=> 8,9-DHET (R07110, EC 3.3.2.10). Catalysed by soluble epoxide hydrolase / lipid-phosphate phosphatase: EPHX2.
Arachidonate => 5,6-EET. Arachidonate + Oxygen + NADPH + H+ <=> 5,6-EET + NADP+ + H2O (R07052, EC 1.14.14.1). Catalysed by cytochrome P450 family 2 subfamily C: 133341215, 133341226; cytochrome P450 family 2 subfamily J: 133347001, 133347343.
5,6-EET => 5,6-DHET. 5,6-EET + H2O <=> 5,6-DHET (R07111, EC 3.3.2.10). Catalysed by soluble epoxide hydrolase / lipid-phosphate phosphatase: EPHX2.
Arachidonate => 16(R)-HETE. Arachidonate + Oxygen + NADPH + H+ <=> 16(R)-HETE + NADP+ + H2O (R07054, EC 1.14.14.1). Catalysed by cytochrome P450 family 2 subfamily C: 133341215, 133341226.

Name of this pathway: Arachidonic acid metabolism - Lethenteron reissneri (Far Eastern brook lamprey)
KEGG pathway lrj00590
Class: Metabolism > Lipid metabolism
